Tetrahydrofolate biosynthesis in Ralstonia insidiosa

Class: Cofactor biosynthesis. Proteins placed by automatic annotation (unreviewed entries).

Sub-pathway: 7,8-dihydrofolate from 2-amino-4-hydroxy-6-hydroxymethyl-7,8-dihydropteridine diphosphate and 4-aminobenzoate
Step 2 of 2: tetrahydrofolate synthase (EC 6.3.2.17); dihydrofolate synthase (EC 6.3.2.12). Genes: A9Y76_05490 (A0A191ZV41)
  (6S)-5,6,7,8-tetrahydrofolyl-(gamma-L-Glu)(n) + L-glutamate + ATP = (6S)-5,6,7,8-tetrahydrofolyl-(gamma-L-Glu)(n+1) + ADP + phosphate + H(+) [RHEA:10580]
  7,8-dihydropteroate + L-glutamate + ATP = 7,8-dihydrofolate + ADP + phosphate + H(+) [RHEA:23584]
  10-formyltetrahydrofolyl-(gamma-L-Glu)(n) + L-glutamate + ATP = 10-formyltetrahydrofolyl-(gamma-L-Glu)(n+1) + ADP + phosphate + H(+) [RHEA:51904]
  (6R)-5,10-methylenetetrahydrofolyl-(gamma-L-Glu)(n) + L-glutamate + ATP = (6R)-5,10-methylenetetrahydrofolyl-(gamma-L-Glu)(n+1) + ADP + phosphate + H(+) [RHEA:51912]

Sub-pathway: 5,6,7,8-tetrahydrofolate from 7,8-dihydrofolate
Step 1 of 1: dihydrofolate reductase (EC 1.5.1.3). Genes: A9Y76_11995 (A0A191ZYJ0)
  (6S)-5,6,7,8-tetrahydrofolate + NADP(+) = 7,8-dihydrofolate + NADPH + H(+) [RHEA:15009]

Not placed at a step:
Other members. Genes: A9Y76_13750 (A0A191ZZF0)
